A KEGG organism pathway
Organism: Neophocaena asiaeorientalis asiaeorientalis (Yangtze finless porpoise) (Eukaryotes > Animals > Mammals > Artiodactyla)
Genes are placed on KEGG's reference pathway by orthology. The organism may not use every step.

Genes:
  NEU1 (112395429): sialidase-1 [K01186; EC 3.2.1.18]
  MAN2C1 (112410952): alpha-mannosidase [K01191; EC 3.2.1.24]
  MANBA (112393730): beta-mannosidase [K01192; EC 3.2.1.25]
  GBA1 (112401739): glucosylceramidase [K01201; EC 3.2.1.45]
  FUCA2 (112401575): plasma alpha-L-fucosidase isoform X1 [K01206; EC 3.2.1.51]
  FUCA1 (112414348): tissue alpha-L-fucosidase [K01206; EC 3.2.1.51]
  ENGASE (112410190): mannosyl-glycoprotein endo-beta-N-acetylglucosaminidase [K01227; EC 3.2.1.96]
  AGA (112399671): N4-(beta-N-acetylglucosaminyl)-L-asparaginase [K01444; EC 3.5.1.26]
  GLB1 (112398741): beta-galactosidase [K12309; EC 3.2.1.23]
  MAN2B1 (112414721): lysosomal alpha-mannosidase [K12311; EC 3.2.1.24]
  NEU2 (112396695): sialidase-2/3/4 [K12357; EC 3.2.1.18]
  NEU4 (112409681): sialidase-2/3/4 [K12357; EC 3.2.1.18]
  NEU3 (112411102): sialidase-2/3/4 [K12357; EC 3.2.1.18]
  HEXB (112391410): beta-hexosaminidase subunit beta isoform X1 [K12373; EC 3.2.1.52]
  HEXA (112410928): beta-hexosaminidase subunit alpha isoform X1 [K12373; EC 3.2.1.52]
  HEXD (112410184): hexosaminidase [K14459; EC 3.2.1.52]
  GBA2 (112411702): non-lysosomal glucosylceramidase [K17108; EC 3.2.1.45]

The pathway described above: Other glycan degradation - Neophocaena asiaeorientalis asiaeorientalis (Yangtze finless porpoise)
KEGG pathway nasi00511
Class: Metabolism > Glycan biosynthesis and metabolism
